Organism: Aspergillus saccharolyticus JOP 1030-1. Proteins placed by automatic annotation (unreviewed entries).

Sub-pathway: L-cysteine from L-homocysteine and L-serine
Step 1 of 2: cystathionine beta-synthase (EC 4.2.1.22). Genes: BP01DRAFT_348083 (A0A318ZAY5)
  L-homocysteine + L-serine = L,L-cystathionine + H2O [RHEA:10112]

Pathway: L-cysteine biosynthesis (amino-acid biosynthesis) in Aspergillus saccharolyticus JOP 1030-1.
